Organism: Actinomyces ruminicola. Proteins placed by automatic annotation (unreviewed entries).

Other members. Genes: SAMN05216355_101204 (A0A1G9ZJ74)

Pathway: phospholipid metabolism (lipid metabolism) in Actinomyces ruminicola.
